# Cell wall organisation > cellulose > cellulose synthase complex (CSC) > CSC components > cellulose synthase (CesA)

Organism: Salvia bowleyana
Source: MapMan bin assignment (PLAZA 5.0)

Genes assigned to this bin (11):
SalBow6G4510, SalBow7G1129, SalBow6G1193, SalBow1G6113, SalBow8G3391, SalBow6G6189, SalBow4G1397, SalBow1G7167, SalBow6G3140, SalBow8G2667, SalBow7G3258

Identifier: 21.1.1.1.1
Parent bin: Cell wall organisation > cellulose > cellulose synthase complex (CSC) > CSC components
